MapMan bin: Protein biosynthesis > mRNA quality control > Exon Junction complex (EJC) > peripheral components > component SRm160
Species: Magnolia biondii
Database: MapMan bin assignment (PLAZA 5.0)
Identifier: 17.3.1.2.2
Parent bin: Protein biosynthesis > mRNA quality control > Exon Junction complex (EJC) > peripheral components

Genes assigned to this bin (1):
- MBI14_g11598_MAGBIO
